Organism: Carpinus fangiana
Source: MapMan bin assignment (PLAZA 5.0)

Subunit alpha (4):
Cfa001347, Cfa009500, Cfa011671, Cfa011677

Subunit beta (2):
Cfa025268, Cfa015064

MapMan bin: Amino acid metabolism > biosynthesis > shikimate family > tryptophan > anthranilate synthase heterodimer
Identifier: 4.1.5.3.1
Parent bin: Amino acid metabolism > biosynthesis > shikimate family > tryptophan
Child terms with annotated genes: Amino acid metabolism > biosynthesis > shikimate family > tryptophan > anthranilate synthase heterodimer > subunit alpha (4); Amino acid metabolism > biosynthesis > shikimate family > tryptophan > anthranilate synthase heterodimer > subunit beta (2)
